Pathway: Base excision repair - Glycine max (soybean)
KEGG pathway gmx03410
Organism: Glycine max (soybean) (Eukaryotes > Plants > Eudicots > Pea family)
Derived from the reference map by orthology, which does not show that the pathway is active here.
Class: Genetic Information Processing > Replication and repair

Base excision repair (BER) is the predominant DNA damage repair pathway for the processing of small base lesions, derived from oxidation and alkylation damages. BER is normally defined as DNA repair initiated by lesion-specific DNA glycosylases and completed by either of the two sub-pathways: short-patch BER where only one nucleotide is replaced and long-patch BER where 2-13 nucleotides are replaced. Each sub-pathway of BER relies on the formation of protein complexes that assemble at the site of the DNA lesion and facilitate repair in a coordinated fashion. This process of complex formation appears to provide an increase in specificity and efficiency to the BER pathway, thereby facilitating the maintenance of genome integrity by preventing the accumulation of highly toxic repair intermediates.

## Genes
  100776653: DNA-(apurinic or apyrimidinic site) endonuclease, chloroplastic isoform X2 [K01142; EC 3.1.11.2]
  100306457: methyladenine glycosylase domain-containing protein [K01246; EC 3.2.2.20]
  100783263: probable GMP synthase [glutamine-hydrolyzing] [K01246; EC 3.2.2.20]
  100785912: probable GMP synthase [glutamine-hydrolyzing] [K01246; EC 3.2.2.20]
  100791725: probable GMP synthase [glutamine-hydrolyzing] [K01246; EC 3.2.2.20]
  100793449: uncharacterized protein LOC100793449 [K01246; EC 3.2.2.20]
  100793991: uncharacterized protein LOC100793991 [K01246; EC 3.2.2.20]
  100801026: probable GMP synthase [glutamine-hydrolyzing] [K01246; EC 3.2.2.20]
  100801163: DNA-3-methyladenine glycosylase 1 [K01246; EC 3.2.2.20]
  100805836: probable GMP synthase [glutamine-hydrolyzing] [K01246; EC 3.2.2.20]
  100810677: DNA-3-methyladenine glycosylase [K01246; EC 3.2.2.20]
  100811352: probable GMP synthase [glutamine-hydrolyzing] isoform X1 [K01246; EC 3.2.2.20]
  100813637: DNA-3-methyladenine glycosylase I-like [K01246; EC 3.2.2.20]
  100814780: uncharacterized protein LOC100814780 [K01246; EC 3.2.2.20]
  100817116: DNA-3-methyladenine glycosylase 1 [K01246; EC 3.2.2.20]
  100788160: DNA-3-methyladenine glycosylase 1-like [K01247; EC 3.2.2.21]
  100790760: probable DNA-3-methyladenine glycosylase 2 [K01247; EC 3.2.2.21]
  100778115: LOW QUALITY PROTEIN: DNA polymerase epsilon catalytic subunit A-like [K02324; EC 2.7.7.7]
  100812003: DNA polymerase epsilon catalytic subunit A [K02324; EC 2.7.7.7]
  100784116: DNA polymerase epsilon subunit B isoform X2 [K02325; EC 2.7.7.7]
  100306382: uncharacterized protein LOC100306382 [K02326; EC 2.7.7.7]
  100819488: DNA polymerase epsilon subunit 3 [K02326; EC 2.7.7.7]
  100817379: DNA polymerase delta catalytic subunit [K02327; EC 2.7.7.7]
  POLD1 (548092): DNA polymerase delta catalytic subunit [K02327; EC 2.7.7.7]
  100805951: DNA polymerase delta small subunit isoform X1 [K02328]
  100790704: DNA polymerase I B, chloroplastic/mitochondrial isoform X1 [K02335; EC 2.7.7.7]
  100797016: DNA polymerase I A, chloroplastic/mitochondrial [K02335; EC 2.7.7.7]
  100807239: DNA polymerase I A, chloroplastic/mitochondrial [K02335; EC 2.7.7.7]
  100793247: uncharacterized protein LOC100793247 isoform X1 [K03504]
  100812372: DNA polymerase delta subunit 3 [K03504]
  100820492: DNA polymerase lambda [K03512; EC 2.7.7.7, 4.2.99.-]
  100818278: adenine DNA glycosylase isoform X1 [K03575; EC 3.2.2.31]
  102669741: adenine DNA glycosylase [K03575; EC 3.2.2.31]
  100818039: LOW QUALITY PROTEIN: uracil-DNA glycosylase, mitochondrial [K03648; EC 3.2.2.27]
  100818241: uracil-DNA glycosylase, mitochondrial isoform X2 [K03648; EC 3.2.2.27]
  102664624: uracil-DNA glycosylase, mitochondrial [K03648; EC 3.2.2.27]
  100813424: DNA-3-methyladenine glycosylase isoform X1 [K03652; EC 3.2.2.21]
  100789749: N-glycosylase/DNA lyase OGG1 [K03660; EC 3.2.2.-, 4.2.99.18]
  100793905: poly(ADP-ribose) glycohydrolase 1 isoform X1 [K07759; EC 3.2.1.143]
  100788501: polynucleotide 3'-phosphatase ZDP isoform X2 [K08073; EC 3.1.3.32, 2.7.1.78]
  100796730: polynucleotide 3'-phosphatase ZDP isoform X3 [K08073; EC 3.1.3.32, 2.7.1.78]
  100806161: formamidopyrimidine-DNA glycosylase isoform X2 [K10563; EC 3.2.2.23, 4.2.99.18]
  100783155: DNA ligase 1 [K10747; EC 6.5.1.1, 6.5.1.6, 6.5.1.7]
  100790070: replication factor C subunit 1 isoform X1 [K10754]
  100775926: replication factor C subunit 2 [K10755]
  100781364: replication factor C subunit 2 [K10755]
  100788329: replication factor C subunit 2 isoform X1 [K10755]
  100798331: replication factor C subunit 2 [K10755]
  100782652: replication factor C subunit 3 [K10756]
  100795321: uncharacterized protein LOC100795321 [K10756]
  100805231: replication factor C subunit 3 [K10756]
  100807039: replication factor C subunit 3 isoform X1 [K10756]
  100817775: uncharacterized protein LOC100817775 isoform X2 [K10756]
  100818329: uncharacterized protein LOC100818329 [K10756]
  102664389: uncharacterized protein LOC102664389 [K10756]
  100793690: putative DNA glycosylase At3g47830 [K10773; EC 3.2.2.-, 4.2.99.18]
  100802952: putative DNA glycosylase At3g47830 [K10773; EC 3.2.2.-, 4.2.99.18]
  100805799: endonuclease III homolog 2, chloroplastic isoform X1 [K10773; EC 3.2.2.-, 4.2.99.18]
  100818398: endonuclease III homolog 1, chloroplastic [K10773; EC 3.2.2.-, 4.2.99.18]
  100788978: protein ADP-ribosyltransferase PARP3 isoform X2 [K10798; EC 2.4.2.-]
  100814110: poly [ADP-ribose] polymerase 2-A [K10798, K28005; EC 2.4.2.-, 2.4.2.30]
  PARP3 (548024): protein ADP-ribosyltransferase PARP3 [K10798; EC 2.4.2.-]
  100793746: tyrosyl-DNA phosphodiesterase 1 [K10862; EC 3.1.4.-]
  100786762: transcription factor bHLH140 [K10863; EC 3.6.1.70, 3.6.1.71, 3.6.1.72]
  100800968: poly [ADP-ribose] polymerase 1 isoform X1 [K24070; EC 2.4.2.30]
  100815900: poly [ADP-ribose] polymerase 1 [K24070; EC 2.4.2.30]
